L-lysine degradation via saccharopine pathway in Citrus x clementina

Class: Amino-acid degradation. Proteins placed by automatic annotation (unreviewed entries).

Sub-pathway: glutaryl-CoA from L-lysine
Step 6 of 6: dihydrolipoyllysine-residue succinyltransferase (EC 2.3.1.61). Genes: CICLE_v10008189mg (V4TYL3), CICLE_v10017966mg (V4UEW2)
  N(6)-[(R)-dihydrolipoyl]-L-lysyl-[protein] + succinyl-CoA = N(6)-[(R)-S(8)-succinyldihydrolipoyl]-L-lysyl-[protein] + CoA [RHEA:15213]

Not placed at a step:
Other members. Genes: CICLE_v10007313mg (V4UPG9)
